L-alanine degradation via dehydrogenase pathway in Pseudonocardia oroxyli

Class: Amino-acid degradation. Proteins placed by automatic annotation (unreviewed entries).

Sub-pathway: NH(3) and pyruvate from L-alanine
Step 1 of 1: alanine dehydrogenase (EC 1.4.1.1). Genes: SAMN05216377_11349 (A0A1G7VGA8)
  L-alanine + NAD(+) + H2O = pyruvate + NH4(+) + NADH + H(+) [RHEA:18405]
